L-phenylalanine biosynthesis in Sulfurifustis variabilis

Class: Amino-acid biosynthesis. Proteins placed by automatic annotation (unreviewed entries).

Sub-pathway: phenylpyruvate from prephenate
Step 1 of 1: prephenate dehydratase (EC 4.2.1.51); chorismate mutase (EC 5.4.99.5). Genes: SVA_2074 (A0A1B4V520)
  prephenate + H(+) = 3-phenylpyruvate + CO2 + H2O [RHEA:21648]
  chorismate = prephenate [RHEA:13897]
